A KEGG organism pathway
Organism: Microbulbifer variabilis (Prokaryotes > Bacteria > other Gammaproteobacteria > Microbulbifer)
Projected from a reference pathway through KEGG orthologs, so not all of it need apply to this organism.

## Reactions
5-Oxopentanoate <=> Glutarate. 5-Oxopentanoate + NAD+ + H2O <=> Glutarate + NADH + H+ (R02401, EC 1.2.1.20). Catalysed by succinate-semialdehyde dehydrogenase / glutarate-semialdehyde dehydrogenase: MJO52_04865, MJO52_10620, MJO52_19550.
Glutarate => Glutaryl-CoA. Glutarate + Succinyl-CoA <=> Glutaryl-CoA + Succinate (R13035, EC 2.8.3.-). Catalysed by glutaryl-CoA transferase: MJO52_09785.
Glutaryl-CoA => Crotonoyl-CoA. Glutaryl-CoA + Electron-transferring flavoprotein <=> Crotonoyl-CoA + Reduced electron-transferring flavoprotein + CO2 (R02488, EC 1.3.8.6). Catalysed by glutaryl-CoA dehydrogenase: MJO52_09740.
Crotonoyl-CoA => (S)-3-Hydroxybutanoyl-CoA. (S)-3-Hydroxybutanoyl-CoA <=> Crotonoyl-CoA + H2O (R03026, EC 4.2.1.17). Catalysed by 3-hydroxyacyl-CoA dehydrogenase / enoyl-CoA hydratase / 3-hydroxybutyryl-CoA epimerase: MJO52_19410; 3-hydroxyacyl-CoA dehydrogenase / enoyl-CoA hydratase / 3-hydroxybutyryl-CoA epimerase / enoyl-CoA isomerase: fadB (MJO52_07800).
(S)-3-Hydroxybutanoyl-CoA <=> Acetoacetyl-CoA. (S)-3-Hydroxybutanoyl-CoA + NAD+ <=> Acetoacetyl-CoA + NADH + H+ (R01975, EC 1.1.1.35). Catalysed by 3-hydroxyacyl-CoA dehydrogenase / enoyl-CoA hydratase / 3-hydroxybutyryl-CoA epimerase: MJO52_19410; 3-hydroxyacyl-CoA dehydrogenase / enoyl-CoA hydratase / 3-hydroxybutyryl-CoA epimerase / enoyl-CoA isomerase: fadB.
Acetoacetyl-CoA => Acetyl-CoA. 2 Acetyl-CoA <=> CoA + Acetoacetyl-CoA (R00238, EC 2.3.1.9). Catalysed by acetyl-CoA C-acetyltransferase: MJO52_11135, MJO52_15995, MJO52_19405.
L-Lysine <=> D-Lysine (R00460, EC 5.1.1.10). Catalysed by amino-acid racemase: MJO52_04920.
[Dihydrolipoyllysine-residue succinyltransferase] S-glutaryldihydrolipoyllysine => Glutaryl-CoA. Glutaryl-CoA + Enzyme N6-(dihydrolipoyl)lysine <=> CoA + [Dihydrolipoyllysine-residue succinyltransferase] S-glutaryldihydrolipoyllysine (R02571, EC 2.3.1.61). Catalysed by 2-oxoglutarate dehydrogenase E2 component (dihydrolipoamide succinyltransferase): odhB (MJO52_15750).
Enzyme N6-(dihydrolipoyl)lysine => Enzyme N6-(lipoyl)lysine. Enzyme N6-(dihydrolipoyl)lysine + NAD+ <=> Enzyme N6-(lipoyl)lysine + NADH + H+ (R07618, EC 1.8.1.4). Catalysed by dihydrolipoyl dehydrogenase: lpdA (MJO52_15745).
(S)-5-Amino-3-oxohexanoic acid => Acetoacetate + L-3-Aminobutyryl-CoA. (S)-5-Amino-3-oxohexanoic acid + Acetyl-CoA <=> L-3-Aminobutyryl-CoA + Acetoacetate (R10564, EC 2.3.1.247). Catalysed by 3-keto-5-aminohexanoate cleavage enzyme: MJO52_08830.
4-Trimethylammoniobutanal => 4-Trimethylammoniobutanoate. 4-Trimethylammoniobutanal + NAD+ + H2O <=> 4-Trimethylammoniobutanoate + NADH + H+ (R03283, EC 1.2.1.3). Catalysed by aldehyde dehydrogenase (NAD+): MJO52_05565, MJO52_06915, MJO52_17625.

## Compounds on the reference map, across all species
Acetyl-CoA; 2-Oxoglutarate; Glycine; Succinate; L-Lysine; Thiamin diphosphate; Butanoyl-CoA; Acetoacetate; 2-Oxoadipate; Acetoacetyl-CoA; L-Pipecolate; 5-Aminopentanoate; N6-(L-1,3-Dicarboxypropyl)-L-lysine; (S)-2,3,4,5-Tetrahydropyridine-2-carboxylate; Carnitine; Glutarate; Glutaryl-CoA; D-Lysine; Crotonoyl-CoA; L-2-Aminoadipate; 5-Aminopentanamide; (R)-2-Hydroxyglutarate; (3S)-3,6-Diaminohexanoate; (S)-3-Hydroxybutanoyl-CoA; 4-Trimethylammoniobutanal; 4-Trimethylammoniobutanoate; (3S,5S)-3,5-Diaminohexanoate; Procollagen 5-hydroxy-L-lysine; (3S)-3-Hydroxy-N6,N6,N6-trimethyl-L-lysine; Cadaverine; Protein lysine; N6-Acetyl-L-lysine; 5-Acetamidopentanoate; (S)-2-Hydroxyglutarate; 6-Amino-2-oxohexanoate; 5-Oxopentanoate; 5-Phosphooxy-L-lysine; (S)-5-Amino-3-oxohexanoic acid; N6,N6,N6-Trimethyl-L-lysine; D-Lysopine; L-2-Aminoadipate 6-semialdehyde; Delta1-Piperideine-2-carboxylate; 5-(D-Galactosyloxy)-L-lysine-procollagen; (2R,5S)-2,5-Diaminohexanoate; L-3-Aminobutyryl-CoA; Protein N6-methyl-L-lysine; Protein N6,N6-dimethyl-L-lysine; Protein N6,N6,N6-trimethyl-L-lysine; 6-Acetamido-2-oxohexanoate; 2-Amino-5-oxohexanoate; [Dihydrolipoyllysine-residue succinyltransferase] S-glutaryldihydrolipoyllysine; 5-Aminopentanal; Enzyme N6-(lipoyl)lysine; Enzyme N6-(dihydrolipoyl)lysine; L-Hydroxylysine; 4-Carboxy-1-hydroxybutyryl-ThPP

Name of this pathway: Lysine degradation - Microbulbifer variabilis
KEGG pathway mvb00310
Class: Metabolism > Amino acid metabolism

## Related pathways
Citrate cycle (TCA cycle); Lysine biosynthesis; Biotin metabolism
